MapMan bin: Cell cycle organisation > germline development > gamete fusion > gamete interaction factor (EC1)
Species: Lactuca sativa
Database: MapMan bin assignment (PLAZA 5.0)
Identifier: 13.7.2.4
Parent bin: Cell cycle organisation > germline development > gamete fusion

Genes assigned to this bin (3):
- Lsat_1_v5_gn_1_6241
- Lsat_1_v5_gn_3_64560
- Lsat_1_v5_gn_8_62881
